Organism: Kalanchoe fedtschenkoi
Source: KfedtschenkoiCyc enzyme list, placed on PMN pathways by enzyme name (computationally predicted pathway/genome database)

Steps:
1. S-methyl-5'-thioadenosine + phosphate => adenine + S-methyl-5-thio-α-D-ribose 1-phosphate (EC 2.4.2.28)
   enzyme: S-methyl-5'-thioadenosine phosphorylase, encoded by Kaladp0024s0995

Genes (1): Kaladp0024s0995

The pathway described above is: S-methyl-5'-thioadenosine degradation II

Identifier: PWY-6756
Synonyms: methylthioadenosine degradation II
Pathway class: S-methyl-5'-thioadenosine Degradation
Evidence in the reference record: computational
